A KEGG organism pathway
Organism: Rissa tridactyla (black-legged kittiwake) (Eukaryotes > Animals > Birds > other Neoaves)
The steps and any description are KEGG's general ones. This genome's genes are matched to them by orthology.

[Reactions]
* 1D-myo-Inositol 3-phosphate => myo-Inositol. 1D-myo-Inositol 3-phosphate + H2O <=> myo-Inositol + Orthophosphate (R01187, EC 3.1.3.25). Catalysed by myo-inositol-1(or 4)-monophosphatase: IMPA1 (128905309), IMPA2 (128905563).
* 1-Phosphatidyl-D-myo-inositol => 1,2-Diacyl-sn-glycerol + Inositol 1-phosphate. 1-Phosphatidyl-D-myo-inositol + H2O <=> Inositol 1-phosphate + 1,2-Diacyl-sn-glycerol (R03332, EC 3.1.4.11). Catalysed by phosphatidylinositol phospholipase C, gamma-1: 128904950, PLCG1 (128916476); phosphatidylinositol phospholipase C, delta: PLCD1 (128905789), PLCD4 (128913149), PLCD3 (128919156); phosphatidylinositol phospholipase C, beta: PLCB4 (128906836), PLCB1 (128907839), PLCB2 (128908469); phosphatidylinositol phospholipase C, gamma-2: PLCG2 (128908577); phosphatidylinositol phospholipase C, epsilon: PLCE1 (128910825); phosphatidylinositol phospholipase C, zeta: PLCZ1 (128919652).
* Inositol 1-phosphate => myo-Inositol. Inositol 1-phosphate + H2O <=> myo-Inositol + Orthophosphate (R01185, EC 3.1.3.25). Catalysed by myo-inositol-1(or 4)-monophosphatase: IMPA1, IMPA2.
* 1,2-Diacyl-sn-glycerol => Phosphatidate. ATP + 1,2-Diacyl-sn-glycerol <=> ADP + Phosphatidate (R02240, EC 2.7.1.107). Catalysed by diacylglycerol kinase (ATP): DGKQ (128902360), DGKH (128904988), DGKB (128906045), DGKZ (128908877), DGKD (128910778), 128911850, DGKI (128913492), 128914442, DGKE (128918029).
* Phosphatidate => CDP-diacylglycerol. CTP + Phosphatidate <=> Diphosphate + CDP-diacylglycerol (R01799, EC 2.7.7.41). Catalysed by phosphatidate cytidylyltransferase: CDS1 (128910651).
* 1-Phosphatidyl-D-myo-inositol => 1-Phosphatidyl-1D-myo-inositol 4-phosphate. ATP + 1-Phosphatidyl-D-myo-inositol <=> ADP + 1-Phosphatidyl-1D-myo-inositol 4-phosphate (R03361, EC 2.7.1.67). Catalysed by phosphatidylinositol 4-kinase A: PI4KA (128917216); phosphatidylinositol 4-kinase type 2: PI4K2B (128910584), PI4K2A (128911493); phosphatidylinositol 4-kinase B: PI4KB (128900868).
* 1-Phosphatidyl-1D-myo-inositol 4-phosphate => 1-Phosphatidyl-D-myo-inositol 4,5-bisphosphate. ATP + 1-Phosphatidyl-1D-myo-inositol 4-phosphate <=> ADP + 1-Phosphatidyl-D-myo-inositol 4,5-bisphosphate (R03469, EC 2.7.1.68). Catalysed by 1-phosphatidylinositol-4-phosphate 5-kinase: PIP5K1C (128900631), PIP5K1A (128901053), PIP5K1B (128902533).
* 1-Phosphatidyl-D-myo-inositol 4,5-bisphosphate => D-myo-Inositol 1,4,5-trisphosphate + 1,2-Diacyl-sn-glycerol. 1-Phosphatidyl-D-myo-inositol 4,5-bisphosphate + H2O <=> D-myo-Inositol 1,4,5-trisphosphate + 1,2-Diacyl-sn-glycerol (R03435, EC 3.1.4.11). Catalysed by phosphatidylinositol phospholipase C, gamma-1: 128904950, PLCG1; phosphatidylinositol phospholipase C, delta: PLCD1, PLCD4, PLCD3; phosphatidylinositol phospholipase C, beta: PLCB4, PLCB1, PLCB2; phosphatidylinositol phospholipase C, gamma-2: PLCG2; phosphatidylinositol phospholipase C, epsilon: PLCE1; phosphatidylinositol phospholipase C, zeta: PLCZ1.
* D-myo-Inositol 1,4,5-trisphosphate => 1D-myo-Inositol 1,4-bisphosphate. D-myo-Inositol 1,4,5-trisphosphate + H2O <=> 1D-myo-Inositol 1,4-bisphosphate + Orthophosphate (R03394, EC 3.1.3.56). Catalysed by inositol polyphosphate 5-phosphatase INPP5A: INPP5A (128910781).
* 1D-myo-Inositol 1,4-bisphosphate => myo-Inositol 4-phosphate. 1D-myo-Inositol 1,3,4-trisphosphate + H2O <=> D-myo-Inositol 3,4-bisphosphate + Orthophosphate (R03427, EC 3.1.3.57). Catalysed by inositol polyphosphate 1-phosphatase: INPP1 (128903177).
* myo-Inositol 4-phosphate => myo-Inositol. myo-Inositol 4-phosphate + H2O <=> myo-Inositol + Orthophosphate (R01186, EC 3.1.3.25). Catalysed by myo-inositol-1(or 4)-monophosphatase: IMPA1, IMPA2.
* D-myo-Inositol 1,4,5-trisphosphate => 1D-myo-Inositol 1,3,4,5-tetrakisphosphate. ATP + D-myo-Inositol 1,4,5-trisphosphate <=> ADP + 1D-myo-Inositol 1,3,4,5-tetrakisphosphate (R03433, EC 2.7.1.127). Catalysed by 1D-myo-inositol-triphosphate 3-kinase: ITPKB (128906998), ITPKA (128909443).
* 1D-myo-Inositol 1,3,4,5-tetrakisphosphate => 1D-myo-Inositol 1,3,4-trisphosphate. 1D-myo-Inositol 1,3,4,5-tetrakisphosphate + H2O <=> 1D-myo-Inositol 1,3,4-trisphosphate + Orthophosphate (R03430, EC 3.1.3.56). Catalysed by inositol polyphosphate 5-phosphatase INPP5A: INPP5A.
* 1D-myo-Inositol 1,3,4-trisphosphate => D-myo-Inositol 3,4-bisphosphate. 1D-myo-Inositol 1,4-bisphosphate + H2O <=> myo-Inositol 4-phosphate + Orthophosphate (R03393, EC 3.1.3.57). Catalysed by inositol polyphosphate 1-phosphatase: INPP1.
* 1D-myo-Inositol 1,3,4-trisphosphate => 1D-myo-Inositol 1,3,4,6-tetrakisphosphate. ATP + 1D-myo-Inositol 1,3,4-trisphosphate <=> ADP + 1D-myo-Inositol 1,3,4,6-tetrakisphosphate (R03429, EC 2.7.1.159). Catalysed by inositol-1,3,4-trisphosphate 5/6-kinase / inositol-tetrakisphosphate 1-kinase: ITPK1 (128908680).
* 1D-myo-Inositol 1,3,4,6-tetrakisphosphate => 1D-myo-Inositol 1,3,4,5,6-pentakisphosphate. ATP + 1D-myo-Inositol 1,3,4,6-tetrakisphosphate <=> ADP + 1D-myo-Inositol 1,3,4,5,6-pentakisphosphate (R03478, EC 2.7.1.140). Catalysed by inositol-polyphosphate multikinase: IPMK (128910944).
* 1D-myo-Inositol 1,3,4,5,6-pentakisphosphate => Phytic acid. Phytic acid + ADP <=> 1D-myo-Inositol 1,3,4,5,6-pentakisphosphate + ATP (R05202, EC 2.7.1.158). Catalysed by inositol-pentakisphosphate 2-kinase: IPPK (128915487).
* Phytic acid => 1-Diphosinositol pentakisphosphate. ATP + Phytic acid <=> ADP + 1-Diphosinositol pentakisphosphate (R05799, EC 2.7.4.24). Catalysed by inositol-hexakisphosphate/diphosphoinositol-pentakisphosphate 1-kinase: PPIP5K2 (128902290), PPIP5K1 (128914852).
* 1-Diphosinositol pentakisphosphate => 1D-myo-Inositol 1,5-bis(diphosphate) 2,3,4,6-tetrakisphosphate. ATP + 1-Diphosinositol pentakisphosphate <=> ADP + 1D-myo-Inositol 1,5-bis(diphosphate) 2,3,4,6-tetrakisphosphate (R10548, EC 2.7.4.21). Catalysed by inositol-hexakisphosphate 5-kinase: IP6K3 (128900198), IP6K1 (128915583), IP6K2 (128915624).
* Phytic acid => 5-PP-InsP5. ATP + Phytic acid <=> ADP + 5-PP-InsP5 (R09087, EC 2.7.4.21). Catalysed by inositol-hexakisphosphate 5-kinase: IP6K3, IP6K1, IP6K2.
* 5-PP-InsP5 => 1D-myo-Inositol 1,5-bis(diphosphate) 2,3,4,6-tetrakisphosphate. ATP + 5-PP-InsP5 <=> ADP + 1D-myo-Inositol 1,5-bis(diphosphate) 2,3,4,6-tetrakisphosphate (R08964, EC 2.7.4.24). Catalysed by inositol-hexakisphosphate/diphosphoinositol-pentakisphosphate 1-kinase: PPIP5K2, PPIP5K1.
* 1D-myo-Inositol 1,3,4-trisphosphate => D-myo-Inositol 1,3-bisphosphate. 1D-myo-Inositol 1,3,4-trisphosphate + H2O <=> D-myo-Inositol 1,3-bisphosphate + Orthophosphate (R10950, EC 3.1.3.66). Catalysed by inositol polyphosphate-4-phosphatase: INPP4B (128909785), INPP4A (128913661).
* D-myo-Inositol 1,3-bisphosphate => Inositol 1-phosphate. D-myo-Inositol 1,3-bisphosphate + H2O <=> Inositol 1-phosphate + Orthophosphate (R03330, EC 3.1.3.64). Catalysed by myotubularin: MTM1 (128915306).
* 1D-myo-Inositol 1,3,4,5-tetrakisphosphate => 1D-myo-Inositol 1,3,4,5,6-pentakisphosphate. ATP + 1D-myo-Inositol 1,3,4,5-tetrakisphosphate <=> ADP + 1D-myo-Inositol 1,3,4,5,6-pentakisphosphate (R10953, EC 2.7.1.151). Catalysed by inositol-polyphosphate multikinase: IPMK.
* D-myo-Inositol 1,4,5-trisphosphate => 1D-myo-Inositol 1,4,5,6-tetrakisphosphate. ATP + D-myo-Inositol 1,4,5-trisphosphate <=> ADP + 1D-myo-Inositol 1,4,5,6-tetrakisphosphate (R05800, EC 2.7.1.151). Catalysed by inositol-polyphosphate multikinase: IPMK.
* 1D-myo-Inositol 1,4,5,6-tetrakisphosphate => 1D-myo-Inositol 1,3,4,5,6-pentakisphosphate. ATP + 1D-myo-Inositol 1,4,5,6-tetrakisphosphate <=> ADP + 1D-myo-Inositol 1,3,4,5,6-pentakisphosphate (R05801, EC 2.7.1.151). Catalysed by inositol-polyphosphate multikinase: IPMK.
* 1-Phosphatidyl-D-myo-inositol 4,5-bisphosphate => 1-Phosphatidyl-1D-myo-inositol 4-phosphate. 1-Phosphatidyl-D-myo-inositol 4,5-bisphosphate + H2O <=> 1-Phosphatidyl-1D-myo-inositol 4-phosphate + Orthophosphate (R04404, EC 3.1.3.36). Catalysed by inositol polyphosphate 5-phosphatase INPP5B/F: OCRL (128914604), INPP5B (128918935); inositol polyphosphate 5-phosphatase INPP5E: INPP5E (128917730); synaptojanin: SYNJ1 (128906415), SYNJ2 (128906726).
* 1-Phosphatidyl-1D-myo-inositol 4-phosphate => 1-Phosphatidyl-1D-myo-inositol 3,4-bisphosphate. ATP + 1-Phosphatidyl-1D-myo-inositol 4-phosphate <=> ADP + 1-Phosphatidyl-1D-myo-inositol 3,4-bisphosphate (R05795, EC 2.7.1.154). Catalysed by phosphatidylinositol-4-phosphate 3-kinase: PIK3C2B (128900358), PIK3C2A (128908272), PIK3C2G (128919636); phosphoinositide-3-kinase regulatory subunit alpha/beta/delta: PIK3R2 (128900619), PIK3R1 (128902186), PIK3R3 (128913752).
* 1-Phosphatidyl-1D-myo-inositol 3,4-bisphosphate => 1-Phosphatidyl-1D-myo-inositol 3-phosphate. D-myo-Inositol 3,4-bisphosphate + H2O <=> 1D-myo-Inositol 3-phosphate + Orthophosphate (R04372, EC 3.1.3.66). Catalysed by inositol polyphosphate-4-phosphatase: INPP4B, INPP4A.
* 1-Phosphatidyl-1D-myo-inositol 3-phosphate => 1-Phosphatidyl-D-myo-inositol. 1-Phosphatidyl-1D-myo-inositol 3-phosphate + H2O <=> 1-Phosphatidyl-D-myo-inositol + Orthophosphate (R03363, EC 3.1.3.64, 3.1.3.67). Catalysed by myotubularin: MTM1; phosphatidylinositol-3,4,5-trisphosphate 3-phosphatase and dual-specificity protein phosphatase PTEN: PTEN (128910773).
* 1-Phosphatidyl-D-myo-inositol => 1-Phosphatidyl-1D-myo-inositol 3-phosphate. ATP + 1-Phosphatidyl-D-myo-inositol <=> ADP + 1-Phosphatidyl-1D-myo-inositol 3-phosphate (R03362, EC 2.7.1.137, 2.7.1.154). Catalysed by phosphatidylinositol 3-kinase: PIK3C3 (128902211); phosphatidylinositol-4-phosphate 3-kinase: PIK3C2B, PIK3C2A, PIK3C2G; phosphoinositide-3-kinase regulatory subunit alpha/beta/delta: PIK3R2, PIK3R1, PIK3R3.
* 1-Phosphatidyl-1D-myo-inositol 3-phosphate => 1-Phosphatidyl-1D-myo-inositol 3,5-bisphosphate. ATP + 1-Phosphatidyl-1D-myo-inositol 3-phosphate <=> ADP + 1-Phosphatidyl-1D-myo-inositol 3,5-bisphosphate (R05802, EC 2.7.1.150). Catalysed by 1-phosphatidylinositol-3-phosphate 5-kinase: PIKFYVE (128912834).
* 1-Phosphatidyl-1D-myo-inositol 3,5-bisphosphate => 1-Phosphatidyl-1D-myo-inositol 5-phosphate. 1-Phosphatidyl-1D-myo-inositol 3,5-bisphosphate + H2O <=> 1-Phosphatidyl-1D-myo-inositol 5-phosphate + Orthophosphate (R10928, EC 3.1.3.95). Catalysed by myotubularin: MTM1; myotubularin-related protein 1/2: MTMR2 (128905589), MTMR1 (128915305); myotubularin-related protein 3/4: MTMR4 (128912617), MTMR3 (128917134); myotubularin-related protein 6/7/8: MTMR7 (128910139), MTMR6 (128912777), MTMR8 (128914818); myotubularin-related protein 14: MTMR14 (128915808).
* 1-Phosphatidyl-1D-myo-inositol 5-phosphate => 1-Phosphatidyl-D-myo-inositol 4,5-bisphosphate. ATP + 1-Phosphatidyl-1D-myo-inositol 5-phosphate <=> ADP + 1-Phosphatidyl-D-myo-inositol 4,5-bisphosphate (R05803, EC 2.7.1.149). Catalysed by 1-phosphatidylinositol-5-phosphate 4-kinase: 128903210, PIP4K2A (128904739), PIP4K2B (128919071).
* 1-Phosphatidyl-D-myo-inositol 4,5-bisphosphate => Phosphatidylinositol-3,4,5-trisphosphate. ATP + 1-Phosphatidyl-D-myo-inositol 4,5-bisphosphate <=> ADP + Phosphatidylinositol-3,4,5-trisphosphate (R04545, EC 2.7.1.153). Catalysed by phosphatidylinositol-4,5-bisphosphate 3-kinase catalytic subunit alpha/beta/delta: PIK3CB (128911358), PIK3CA (128911807), PIK3CD (128918276); phosphoinositide-3-kinase regulatory subunit alpha/beta/delta: PIK3R2, PIK3R1, PIK3R3.
* Phosphatidylinositol-3,4,5-trisphosphate => 1-Phosphatidyl-D-myo-inositol 4,5-bisphosphate. Phosphatidylinositol-3,4,5-trisphosphate + H2O <=> 1-Phosphatidyl-D-myo-inositol 4,5-bisphosphate + Orthophosphate (R04513, EC 3.1.3.67). Catalysed by phosphatidylinositol-3,4,5-trisphosphate 3-phosphatase and dual-specificity protein phosphatase PTEN: PTEN.
* 1-Phosphatidyl-D-myo-inositol 4,5-bisphosphate => 1-Phosphatidyl-1D-myo-inositol 5-phosphate. 1-Phosphatidyl-D-myo-inositol 4,5-bisphosphate + H2O <=> 1-Phosphatidyl-1D-myo-inositol 5-phosphate + Orthophosphate (R08981, EC 3.1.3.78). Catalysed by phosphatidylinositol-4,5-bisphosphate 4-phosphatase: PIP4P1 (128901846), PIP4P2 (128905701).
* Phosphatidylinositol-3,4,5-trisphosphate => 1-Phosphatidyl-1D-myo-inositol 3,4-bisphosphate. Phosphatidylinositol-3,4,5-trisphosphate + H2O <=> 1-Phosphatidyl-1D-myo-inositol 3,4-bisphosphate + Orthophosphate (R09827, EC 3.1.3.36, 3.1.3.86). Catalysed by inositol polyphosphate 5-phosphatase INPP5B/F: OCRL, INPP5B; phosphatidylinositol-3,4,5-trisphosphate 5-phosphatase 1: INPP5D (128911535); phosphatidylinositol-3,4,5-trisphosphate 5-phosphatase 2: 128915185, INPPL1 (128919566); inositol polyphosphate 5-phosphatase INPP5E: INPP5E; synaptojanin: SYNJ1, SYNJ2.
* 1-Phosphatidyl-1D-myo-inositol 3,4-bisphosphate => 1-Phosphatidyl-1D-myo-inositol 4-phosphate. 1-Phosphatidyl-1D-myo-inositol 3,4-bisphosphate + H2O <=> 1-Phosphatidyl-1D-myo-inositol 4-phosphate + Orthophosphate (R06875, EC 3.1.3.64). Catalysed by myotubularin: MTM1.
* 1-Phosphatidyl-1D-myo-inositol 4-phosphate => 1,2-Diacyl-sn-glycerol + 1D-myo-Inositol 1,4-bisphosphate. 1-Phosphatidyl-1D-myo-inositol 4-phosphate + H2O <=> 1D-myo-Inositol 1,4-bisphosphate + 1,2-Diacyl-sn-glycerol (R10952, EC 3.1.4.11). Catalysed by phosphatidylinositol phospholipase C, gamma-1: 128904950, PLCG1; phosphatidylinositol phospholipase C, delta: PLCD1, PLCD4, PLCD3; phosphatidylinositol phospholipase C, beta: PLCB4, PLCB1, PLCB2; phosphatidylinositol phospholipase C, gamma-2: PLCG2; phosphatidylinositol phospholipase C, epsilon: PLCE1; phosphatidylinositol phospholipase C, zeta: PLCZ1.
* 1-Phosphatidyl-1D-myo-inositol 4-phosphate => 1-Phosphatidyl-D-myo-inositol. 1-Phosphatidyl-1D-myo-inositol 4-phosphate + H2O <=> 1-Phosphatidyl-D-myo-inositol + Orthophosphate (R11680, EC 3.1.3.-). Catalysed by phosphatidylinositol 4-phosphatase: SACM1L (128905244); phosphatidylinositol 4-phosphatase: INPP5F (128911464).
* 1-Phosphatidyl-D-myo-inositol => 1-Phosphatidyl-1D-myo-inositol 5-phosphate. ATP + 1-Phosphatidyl-D-myo-inositol <=> ADP + 1-Phosphatidyl-1D-myo-inositol 5-phosphate (R10951, EC 2.7.1.150). Catalysed by 1-phosphatidylinositol-3-phosphate 5-kinase: PIKFYVE.

[Other genes on the map]
* CALM3 (128901738): calmodulin-3 isoform X1 [K02183]
* 128904890: calmodulin, striated muscle [K02183]
* CALM2 (128907192): calmodulin-2 [K02183]
* CALM1 (128909523): calmodulin-1 [K02183]
* CALML4 (128914539): calmodulin-like protein 4 isoform X1 [K02183]
* PRKCA (128917842): protein kinase C alpha type isoform X1 [K02677; EC 2.7.11.13]
* ITPR1 (128915541): inositol 1,4,5-trisphosphate receptor type 1 isoform X1 [K04958]
* ITPR2 (128904284): inositol 1,4,5-trisphosphate receptor type 2 [K04959]
* ITPR3 (128900196): inositol 1,4,5-trisphosphate receptor type 3 [K04960]
* BPNT2 (128905794): Golgi-resident adenosine 3',5'-bisphosphate 3'-phosphatase [K15759; EC 3.1.3.7]
* PRKCB (128913847): protein kinase C beta type isoform X1 [K19662; EC 2.7.11.13]
* 128903859: LOW QUALITY PROTEIN: protein kinase C gamma type-like [K19663; EC 2.7.11.13]

This pathway is Phosphatidylinositol signaling system - Rissa tridactyla (black-legged kittiwake).
KEGG pathway rtd04070
Class: Environmental Information Processing > Signal transduction
